Complex: Predicted complex ADAM2-C6orf120-DUSP3-GPX1
Organism: Homo sapiens
Complex Portal accession: CPX-23329

Components:
1. GPX1 (Glutathione peroxidase 1, UniProt P07203)
2. DUSP3 (Dual specificity protein phosphatase 3, UniProt P51452)
3. C6orf120 (UPF0669 protein C6orf120, UniProt Q7Z4R8)
4. ADAM2 (Disintegrin and metalloproteinase domain-containing protein 2, UniProt Q99965)

hu.MAP: huMAP3_11016.1
Evidence: machine learning method evidence used in automatic assertion (ECO:0008004)